Malonyl-CoA biosynthesis in Strongyloides ratti

Class: Lipid metabolism. Proteins placed by automatic annotation (unreviewed entries).

Sub-pathway: malonyl-CoA from acetyl-CoA
Step 1 of 1: biotin carboxylase (EC 6.3.4.14); acetyl-CoA carboxylase (EC 6.4.1.2). Genes: SRAE_2000096400 (A0A090MXZ5), SRAE_X000079300 (A0A090N0X9)
  N(6)-biotinyl-L-lysyl-[protein] + hydrogencarbonate + ATP = N(6)-carboxybiotinyl-L-lysyl-[protein] + ADP + phosphate + H(+) [RHEA:13501]
  hydrogencarbonate + acetyl-CoA + ATP = malonyl-CoA + ADP + phosphate + H(+) [RHEA:11308]
